D-alanine biosynthesis in Paenalicyclobacillus macrosporangiidus

Class: Amino-acid biosynthesis. Proteins placed by automatic annotation (unreviewed entries).

Sub-pathway: D-alanine from L-alanine
Step 1 of 1: alanine racemase (EC 5.1.1.1). Genes: SAMN05421543_110108 (A0A1I7JKT8)
  L-alanine = D-alanine [RHEA:20249]
